# beta-Alanine metabolism - Varroa destructor (honeybee mite)
KEGG pathway vde00410
Organism: Varroa destructor (honeybee mite) (Eukaryotes > Animals > other Arthropods > Chelicerates)
The steps and any description are KEGG's general ones. This genome's genes are matched to them by orthology.
Class: Metabolism > Metabolism of other amino acids

Malonate semialdehyde pathway, propanoyl-CoA => acetyl-CoA (module M00013, partly present)
Step 1: Propanoyl-CoA <=> Propenoyl-CoA. Electron-transferring flavoprotein + Propanoyl-CoA <=> Reduced electron-transferring flavoprotein + Propenoyl-CoA (R04432, EC 1.3.8.1). Catalysed by butyryl-CoA dehydrogenase: 111253749, Arc42 (111248657). Alternatively: Propanoyl-CoA + Oxygen <=> Propenoyl-CoA + Hydrogen peroxide (R12356, EC 1.3.3.6). Catalysed by acyl-CoA oxidase: ACOX1 (111246845), 111249275.
Step 2: Propenoyl-CoA <=> 3-Hydroxypropionyl-CoA. 3-Hydroxypropionyl-CoA <=> Propenoyl-CoA + H2O (R03045, EC 4.2.1.17). Catalysed by enoyl-CoA hydratase: 111249957, 111250036; enoyl-CoA hydratase / long-chain 3-hydroxyacyl-CoA dehydrogenase: Mtpalpha (111250076).
Step 3: 3-Hydroxypropionyl-CoA <=> 3-Hydroxypropanoate. 3-Hydroxypropanoate + CoA <=> 3-Hydroxypropionyl-CoA + H2O (R03158, EC 3.1.2.4). Catalysed by 3-hydroxyisobutyryl-CoA hydrolase: Hibch (111245485).
Step 4: 3-Hydroxypropanoate <=> 3-Oxopropanoate. Reaction R01608. No gene is listed for this step.
Step 5: 3-Oxopropanoate => Acetyl-CoA. 3-Oxopropanoate + CoA + NAD+ <=> Acetyl-CoA + CO2 + NADH + H+ (R00705, EC 1.2.1.18, 1.2.1.27). Catalysed by malonate-semialdehyde dehydrogenase (acetylating) / methylmalonate-semialdehyde dehydrogenase: 111245847. Alternatively: 3-Oxopropanoate + CoA + NADP+ <=> Acetyl-CoA + CO2 + NADPH + H+ (R00706, EC 1.2.1.18). Catalysed by malonate-semialdehyde dehydrogenase (acetylating) / methylmalonate-semialdehyde dehydrogenase: 111245847.

Further reactions
* beta-Alanine <=> 3-Oxopropanoate. beta-Alanine + 2-Oxoglutarate <=> 3-Oxopropanoate + L-Glutamate (R00908, EC 2.6.1.19). Catalysed by 4-aminobutyrate aminotransferase / (S)-3-amino-2-methylpropionate transaminase: Gabat (111252824).
* Carnosine => beta-Alanine + L-Histidine. Carnosine + H2O <=> beta-Alanine + L-Histidine (R01166, EC 3.4.13.18). Catalysed by cytosolic nonspecific dipeptidase: 111245322.
* L-Aspartate => beta-Alanine. L-Aspartate <=> beta-Alanine + CO2 (R00489, EC 4.1.1.15). Catalysed by glutamate decarboxylase: Gad1 (111250725).
* Malonyl-CoA => Acetyl-CoA. Malonyl-CoA <=> Acetyl-CoA + CO2 (R00233, EC 4.1.1.9). Catalysed by malonyl-CoA decarboxylase: 111247804.
* 5,6-Dihydrouracil <=> Uracil. 5,6-Dihydrouracil + NADP+ <=> Uracil + NADPH + H+ (R00978, EC 1.3.1.2). Catalysed by dihydropyrimidine dehydrogenase (NADP+): su(r) (111243771).
* 3-Ureidopropionate <=> beta-Alanine. 3-Ureidopropionate + H2O <=> beta-Alanine + CO2 + Ammonia (R00905, EC 3.5.1.6). Catalysed by beta-ureidopropionase: pyd3 (111251030).
* 3-Aminopropanal => beta-Alanine. 3-Aminopropanal + NAD+ + H2O <=> beta-Alanine + NADH + H+ (R00904, EC 1.2.1.3, 1.2.1.5). Catalysed by aldehyde dehydrogenase (NAD+): 111251881, Aldh (111252993), 111246401; aldehyde dehydrogenase (NAD(P)+): 111246402; aldehyde dehydrogenase family 7 member A1: Aldh7A1 (111248475).
* 4-Aminobutyraldehyde => 4-Aminobutanoate. 4-Aminobutyraldehyde + NAD+ + H2O <=> 4-Aminobutanoate + NADH + H+ (R02549, EC 1.2.1.3). Catalysed by aldehyde dehydrogenase (NAD+): 111251881, Aldh, 111246401; aldehyde dehydrogenase family 7 member A1: Aldh7A1.

Modules complete in this genome
* Pyrimidine degradation, uracil => beta-alanine, thymine => 3-aminoisobutanoate (M00046)
